Pyruvate metabolism in unclassified Intestinibacter (metagenomic species pangenome msp_0860)
Subsystem of Gut microbiome atlas model msp_0860, a genome-scale metabolic model of unclassified Intestinibacter (metagenomic species pangenome msp_0860). It holds 10 reactions.
The model file names no subsystems; reactions are grouped by the subsystem or pathway that their identifiers have in BiGG, VMH, KEGG or MetaCyc, so a group may be only a fragment of its pathway.

reaction | equation | compartment | EC | gene rule | PMID
rxn00159: (S)-Malate:NADP+ oxidoreductase(oxaloacetate-decarboxylating) | NAD + L-Malate <=> NADH + CO2 + Pyruvate | cytosol | 1.1.1.38, 1.1.1.39, 1.1.1.40, 4.1.1.3 | - | -
rxn00147: ATP:pyruvate,water phosphotransferase | H2O + ATP + Pyruvate => Phosphate + AMP + Phosphoenolpyruvate + H+ | cytosol | 2.7.9.2 | - | -
rxn00151: ATP:pyruvate,orthophosphate phosphotransferase | PPi + AMP + Phosphoenolpyruvate => ATP + Phosphate + Pyruvate + H+ | cytosol | 2.7.9.1 | - | -
rxn00157: Acetyl-CoA:formate C-acetyltransferase | CoA + Pyruvate => Acetyl-CoA + Formate | cytosol | 2.3.1.54 | - | -
rxn00161: (S)-Malate:NADP+ oxidoreductase(oxaloacetate-decarboxylating) | NADP + L-Malate <=> NADPH + CO2 + Pyruvate | cytosol | 1.1.1.38, 1.1.1.39, 1.1.1.40, 4.1.1.3 | - | -
rxn01667: NTP:pyruvate O2-phosphotransferase | Phosphoenolpyruvate + NDP => Pyruvate + NTP | cytosol | 2.7.1.40 | - | -
rxn00162: Oxaloacetate carboxy-lyase | Oxaloacetate + H+ => CO2 + Pyruvate | cytosol | 4.1.1.3 | - | -
rxn01274: S-(2-Hydroxyacyl)glutathione hydrolase | H2O + (R)-S-Lactoylglutathione => GSH + H+ + D-Lactate | cytosol | 3.1.2.6 | - | -
rxn01834: (R)-S-Lactoylglutathione methylglyoxal-lyase (isomerizing) | (R)-S-Lactoylglutathione => GSH + 2-Oxopropanal | cytosol | 4.4.1.5 | - | -
rxn01831: (R)-Lactaldehyde:NAD+ oxidoreductase | NADH + H+ + 2-Oxopropanal => NAD + D-Lactaldehyde | cytosol | 1.1.1.78, 1.1.1.79, 1.1.1.21 | - | -